A KEGG organism pathway
Organism: Iodobacter ciconiae (Prokaryotes > Bacteria > Betaproteobacteria > Iodobacter)
The steps and any description are KEGG's general ones. This genome's genes are matched to them by orthology.

## Genes
  EJO50_05050: IpaD/SipD/SspD family type III secretion system needle tip protein [K13287]
  EJO50_05045: hypothetical protein [K13286]
  EJO50_05040: pathogenicity island 1 effector protein SipB [K13285]

This pathway is Bacterial invasion of epithelial cells - Iodobacter ciconiae.
KEGG pathway iod05100
Class: Human Diseases > Infectious disease: bacterial
